Glutathione biosynthesis

Organism: Malus domestica
Source: Plant Reactome R-MDO-1119483

Inferred computationally, by protein orthology, from the curated rice pathway; names of forms and residue numbers follow that pathway's proteins.

Part of: Cofactor biosyntheses

Steps:

Step 1. glutathione synthetase
Inputs: gGluCys + ATP + Gly
Outputs: GSH + Pi + ADP
Takes place in: cytosol
Catalysed by: Homologues of glutathione synthetase (LOC_OS12G34380.1), glutathione synthase activity (EC 6.3.2.3)
Where:
  gGluCys = L-gamma-glutamyl-L-cysteinate(1-)
  Gly = glycine zwitterion
  GSH = glutathionate(1-)
  Homologues of glutathione synthetase (LOC_OS12G34380.1) = any of MD12G0188200, MD04G0171900, MD12G0188300

Members (3): MD04G0171900, MD12G0188200, MD12G0188300